# mRNA surveillance pathway - Cajanus cajan (pigeon pea)
KEGG pathway ccaj03015
Organism: Cajanus cajan (pigeon pea) (Eukaryotes > Plants > Eudicots > Pea family)
Derived from the reference map by orthology, which does not show that the pathway is active here.
Class: Genetic Information Processing > Translation

Interactions and regulation (reference wiring, genes placed by orthology):
Key: -> activation, -| inhibition, => induced expression, =| repressed expression, --- binding, -+- dissociation, ..> indirect effect, -/- lost interaction, ... state change.
ABH1 --- CBP20
CFIM-25/109805856 [NUDT21] --- 109813105 [CPSF6_7]/109813111 [CPSF6_7]
109815121 [CLP1] --- PCFS4/109796603 [PCF11]/109796801 [PCF11]
the complex of 109803884 [CPSF3] + CPSF100 + CPSF160 + CPSF30/NUFIP --- the complex of FY + 109801187 [WDR82]/109808645 [WDR82] + TOPP4 group (TOPP4, TOPP3, 109788363 [PPP1C], 109792316 [PPP1C], 109793574 [PPP1C], 109796190 [PPP1C], 109797211 [PPP1C], 109805064 [PPP1C]) + 109787741 [SSU72]
ESP4/109809450 [SYMPK] --- the complex of 109813309 [CSTF1] + CSTF64 + CSTF77
109797079 [MSI] group (109797079 [MSI], 109801316 [MSI], 109803897 [MSI], 109804860 [MSI], 109805906 [MSI], 109809186 [MSI], 109813053 [MSI], 109814348 [MSI]) --- PAB7 group (PAB7, PAB3, 109792560 [PABPC], 109803977 [PABPC], 109814298 [PABPC], 109816141 [PABPC])
109810315 [ETF1] --- the complex of 109815524 [UPF2] + UPF3/109803386 [UPF3]
the complex of 109815524 [UPF2] + UPF3/109803386 [UPF3] --- 109803306 [ERF3]
109803306 [ERF3] --- PAB7 group
109800002 [SMG1] --- PP2AA2 group (PP2AA2, FASS, 109796172 [PPP2C], 109799385 [PPP2C], 109800249 [PPP2C], 109813418 [PPP2C], 109788205 [PPP2R1], 109793156 [PPP2R1], 109805622 [PPP2R2], 109807780 [PPP2R2], 109811769 [PPP2R2], 109789678 [PPP2R3], 109796098 [PPP2R3], 109817304 [PPP2R3], 109788617 [PPP2R5], 109795885 [PPP2R5], 109796087 [PPP2R5], 109796632 [PPP2R5], 109796802 [PPP2R5], 109796880 [PPP2R5], 109796925 [PPP2R5], 109805972 [PPP2R5], 109808565 [PPP2R5], 109810061 [PPP2R5], 109810680 [PPP2R5], 109811210 [PPP2R5], 109818221 [PPP2R5], 109818775 [PPP2R5]); 109789802 [SMG7]/109792439 [SMG7]
109789657 [HBS1] --- PEL1/109797920 [PELO]

Genes:
ABH1 (109801952): uncharacterized protein LOC109801952 [K12882]
CBP20 (109810334): nuclear cap-binding protein subunit 2 [K12883]
109803386: regulator of nonsense transcripts UPF3 isoform X1 [K14328]
UPF3 (109819121): regulator of nonsense transcripts UPF3 [K14328]
Y14 (109810924): RNA-binding protein Y14 [K12876]
109789493: protein mago nashi homolog [K12877]
109789494: protein mago nashi homolog [K12877]
109801122: protein mago nashi homolog [K12877]
109815368: protein mago nashi homolog [K12877]
EIF4A-III (109804009): eukaryotic initiation factor 4A-3 [K13025; EC 5.6.2.7]
SAP18 (109796317): histone deacetylase complex subunit SAP18 [K14324]
109803115: pinin [K13114]
109789528: actin cytoskeleton-regulatory complex protein PAN1 [K12875]
SR45 (109813619): serine/arginine-rich splicing factor SR45 [K14325]
ALY4 (109793429): THO complex subunit 4D [K12881]
109798612: THO complex subunit 4A [K12881]
109812428: THO complex subunit 4B [K12881]
LOS4 (109788135): DEAD-box ATP-dependent RNA helicase 38 [K18655; EC 5.6.2.7]
GLE1 (109808476): protein GLE1 isoform X1 [K18723]
109809212: DEAD-box ATP-dependent RNA helicase 56 isoform X1 [K12812; EC 5.6.2.7]
109817662: DEAD-box ATP-dependent RNA helicase 56 [K12812; EC 5.6.2.7]
PYM (109790007): partner of Y14 and mago [K14294]
109816303: serine/arginine repetitive matrix protein 1 [K13171]
109788592: mRNA-capping enzyme isoform X1 [K13917; EC 2.7.7.50, 3.6.1.74]
109815064: mRNA-capping enzyme isoform X1 [K13917; EC 2.7.7.50, 3.6.1.74]
109798039: mRNA cap guanine-N7 methyltransferase 2 isoform X1 [K00565; EC 2.1.1.56]
109813294: mRNA cap guanine-N7 methyltransferase 1 [K00565; EC 2.1.1.56]
109817893: mRNA cap guanine-N7 methyltransferase 1 [K00565; EC 2.1.1.56]
TAF15B (109805771): transcription initiation factor TFIID subunit 15b [K13098]
109797720: polyadenylate-binding protein 2 isoform X1 [K14396]
109804195: polyadenylate-binding protein 2 [K14396]
PABN1 (109805111): polyadenylate-binding protein 1 [K14396]
109805215: polyadenylate-binding protein 2 [K14396]
109810230: polyadenylate-binding protein 1 [K14396]
109813497: polyadenylate-binding protein 2 isoform X1 [K14396]
CFIM-25 (109803665): pre-mRNA cleavage factor Im 25 kDa subunit 1 [K14397]
109805856: pre-mRNA cleavage factor Im 25 kDa subunit 2 [K14397]
109813105: cleavage and polyadenylation specificity factor subunit CG7185 [K14398]
109813111: cleavage and polyadenylation specificity factor subunit CG7185 [K14398]
NPAP (109797755): nuclear poly(A) polymerase 4 isoform X1 [K14376; EC 2.7.7.19]
109800197: nuclear poly(A) polymerase 1 [K14376; EC 2.7.7.19]
109803430: nuclear poly(A) polymerase 1 isoform X1 [K14376; EC 2.7.7.19]
PAPS3 (109804332): nuclear poly(A) polymerase 3 isoform X1 [K14376; EC 2.7.7.19]
109807903: nuclear poly(A) polymerase 4 [K14376; EC 2.7.7.19]
109815121: uncharacterized protein LOC109815121 [K14399; EC 2.7.1.78]
109796603: uncharacterized protein LOC109796603 isoform X1 [K14400]
109796801: polyadenylation and cleavage factor homolog 4 isoform X1 [K14400]
PCFS4 (109807370): polyadenylation and cleavage factor homolog 4 [K14400]
CPSF160 (109803394): cleavage and polyadenylation specificity factor subunit 1 [K14401]
CPSF100 (109800948): LOW QUALITY PROTEIN: cleavage and polyadenylation specificity factor subunit 2 [K14402]
109803884: cleavage and polyadenylation specificity factor subunit 3-I [K14403; EC 3.1.27.-]
CPSF30 (109788935): 30-kDa cleavage and polyadenylation specificity factor 30 [K14404]
NUFIP (109814307): uncharacterized protein LOC109814307 isoform X1 [K14404]
FY (109789791): flowering time control protein FY [K15542]
109801187: protein ANTHESIS POMOTING FACTOR 1 [K14962]
109808645: protein ANTHESIS POMOTING FACTOR 1 [K14962]
TOPP4 (109788037): serine/threonine-protein phosphatase PP1 isozyme 4 [K06269; EC 3.1.3.16]
109788363: serine/threonine-protein phosphatase PP1 [K06269; EC 3.1.3.16]
109792316: serine/threonine-protein phosphatase PP1 isoform X2 [K06269; EC 3.1.3.16]
109793574: serine/threonine-protein phosphatase PP1 [K06269; EC 3.1.3.16]
109796190: serine/threonine-protein phosphatase PP1 isoform X1 [K06269; EC 3.1.3.16]
109797211: serine/threonine-protein phosphatase PP1 [K06269; EC 3.1.3.16]
109805064: serine/threonine-protein phosphatase PP1 isozyme 3 [K06269; EC 3.1.3.16]
TOPP3 (109805963): serine/threonine-protein phosphatase PP1 isoform X1 [K06269; EC 3.1.3.16]
109787741: RNA polymerase II subunit A C-terminal domain phosphatase SSU72 [K15544; EC 3.1.3.16]
109813309: cleavage stimulation factor subunit 50 isoform X1 [K14406]
CSTF64 (109812194): cleavage stimulating factor 64 [K14407]
CSTF77 (109790158): cleavage stimulation factor subunit 77 isoform X2 [K14408]
109809450: uncharacterized protein LOC109809450 isoform X1 [K06100]
ESP4 (109816666): symplekin isoform X1 [K06100]
109797079: RNA-binding protein 1 [K14411]
109801316: RNA-binding protein Musashi homolog 2 [K14411]
109803897: heterogeneous nuclear ribonucleoprotein 1 [K14411]
109804860: heterogeneous nuclear ribonucleoprotein 1 [K14411]
109805906: heterogeneous nuclear ribonucleoprotein 1 [K14411]
109809186: heterogeneous nuclear ribonucleoprotein 1 [K14411]
109813053: heterogeneous nuclear ribonucleoprotein 1 [K14411]
109814348: heterogeneous nuclear ribonucleoprotein 1 [K14411]
109792560: polyadenylate-binding protein 2 [K13126]
PAB7 (109798038): polyadenylate-binding protein 7 [K13126]
109803977: polyadenylate-binding protein 3 [K13126]
PAB3 (109812196): polyadenylate-binding protein 3 [K13126]
109814298: polyadenylate-binding protein 2 [K13126]
109816141: polyadenylate-binding protein 2 [K13126]
109810315: eukaryotic peptide chain release factor subunit 1-3 [K03265]
109803306: eukaryotic peptide chain release factor GTP-binding subunit ERF3A isoform X1 [K03267]
109815524: regulator of nonsense transcripts UPF2 [K14327]
109800002: LOW QUALITY PROTEIN: uncharacterized protein LOC109800002 [K08873; EC 2.7.11.1]
109789802: protein SMG7 [K14409]
109792439: protein SMG7 [K14409]
109796172: serine/threonine-protein phosphatase PP2A catalytic subunit [K04382; EC 3.1.3.16]
109799385: serine/threonine-protein phosphatase PP2A catalytic subunit isoform X1 [K04382; EC 3.1.3.16]
109800249: serine/threonine-protein phosphatase PP2A catalytic subunit [K04382; EC 3.1.3.16]
109813418: serine/threonine-protein phosphatase PP2A-2 catalytic subunit [K04382; EC 3.1.3.16]
109788205: serine/threonine-protein phosphatase 2A 65 kDa regulatory subunit A beta isoform [K03456]
109793156: serine/threonine-protein phosphatase 2A 65 kDa regulatory subunit A beta isoform [K03456]
PP2AA2 (109796566): serine/threonine-protein phosphatase 2A 65 kDa regulatory subunit A beta isoform [K03456]
109805622: serine/threonine protein phosphatase 2A 55 kDa regulatory subunit B beta isoform isoform X1 [K04354]
109807780: serine/threonine protein phosphatase 2A 55 kDa regulatory subunit B beta isoform isoform X1 [K04354]
109811769: serine/threonine protein phosphatase 2A 55 kDa regulatory subunit B beta isoform isoform X1 [K04354]
109789678: serine/threonine protein phosphatase 2A regulatory subunit B''beta [K11583]
109796098: probable serine/threonine protein phosphatase 2A regulatory subunit B''delta isoform X1 [K11583]
FASS (109808872): LOW QUALITY PROTEIN: probable serine/threonine-protein phosphatase 2A regulatory subunit B'' subunit TON2 [K11583]
109817304: probable serine/threonine protein phosphatase 2A regulatory subunit B''delta [K11583]
109788617: serine/threonine protein phosphatase 2A 57 kDa regulatory subunit B' kappa isoform [K11584]
109795885: serine/threonine protein phosphatase 2A 57 kDa regulatory subunit B' beta isoform [K11584]
109796087: serine/threonine protein phosphatase 2A 57 kDa regulatory subunit B' beta isoform isoform X2 [K11584]
109796632: serine/threonine protein phosphatase 2A 57 kDa regulatory subunit B' beta isoform [K11584]
109796802: serine/threonine protein phosphatase 2A 59 kDa regulatory subunit B' zeta isoform [K11584]
109796880: serine/threonine protein phosphatase 2A 59 kDa regulatory subunit B' zeta isoform-like [K11584]
109796925: serine/threonine protein phosphatase 2A 59 kDa regulatory subunit B' gamma isoform [K11584]
109805972: serine/threonine protein phosphatase 2A 57 kDa regulatory subunit B' kappa isoform [K11584]
109808565: serine/threonine protein phosphatase 2A 57 kDa regulatory subunit B' kappa isoform [K11584]
109810061: serine/threonine protein phosphatase 2A 57 kDa regulatory subunit B' theta isoform [K11584]
109810680: serine/threonine protein phosphatase 2A 59 kDa regulatory subunit B' eta isoform isoform X1 [K11584]
109811210: serine/threonine protein phosphatase 2A 57 kDa regulatory subunit B' theta isoform [K11584]
109818221: serine/threonine protein phosphatase 2A 57 kDa regulatory subunit B' kappa isoform [K11584]
109818775: serine/threonine protein phosphatase 2A 57 kDa regulatory subunit B' beta isoform [K11584]
109789657: elongation factor 1-alpha isoform X1 [K14416]
109797920: protein PELOTA 1-like [K06965]
PEL1 (109817884): protein PELOTA 1 [K06965]
PSRP2 (109789866): 30S ribosomal protein 2, chloroplastic [K28431]
